Organism: Krasilnikovia cinnamomea. Proteins placed by automatic annotation (unreviewed entries).

Sub-pathway: acetyl-CoA from acetate
Step 1 of 2: acetate kinase (EC 2.7.2.1). Genes: ackA (EV385_1792, A0A4Q7ZHY8)
  acetate + ATP = acetyl phosphate + ADP [RHEA:11352]
Step 2 of 2: phosphate acetyltransferase (EC 2.3.1.8). Genes: EV385_1791 (A0A4Q7ZGU4)
  acetyl-CoA + phosphate = acetyl phosphate + CoA [RHEA:19521]

Pathway: acetyl-CoA biosynthesis (metabolic intermediate biosynthesis) in Krasilnikovia cinnamomea.
